# AT1G76870 targets

Organism: Arabidopsis thaliana
Source: PlantRegMap
Method: promoter scan with the factor's binding motif, no further support

Genes with the motif in their promoter (789):
3xHMG-box2, 5PTase12, A/N-InvD, AAT, ABA4, ABCB23, ABCI7, ABIL2, ABO1, ACBP1, ACBP3, ACD1-LIKE, ACO2, ACP2, ADK1, ADS1, ADT6, AGL16, AGL61, AGL71, AGL76, AGP15, AKN2, ALDH10A8, ALDH10A9,
APC1, APC3, APE1, APK, APO2, ARF1, ARFA1D, ARFD1A, ARR3, ARR9, ASD2, ASP5, At17.1, AT1G01260, AT1G01880, AT1G01930, AT1G02420, AT1G03610, AT1G04150, AT1G04340, AT1G04350, AT1G06000, AT1G06240, AT1G06510, AT1G06515,
AT1G07280, AT1G07705, AT1G08110, AT1G09620, AT1G10390, AT1G11320, AT1G11915, AT1G12470, AT1G12805, AT1G14755, AT1G15060, AT1G15480, AT1G15810, AT1G16025, AT1G16350, AT1G16916, AT1G17090, AT1G17910, AT1G18382, AT1G18760, AT1G19210, AT1G19990, AT1G20065, AT1G20540, AT1G20920,
AT1G22160, AT1G22410, AT1G22700, AT1G23965, AT1G24350, AT1G26250, AT1G27590, AT1G28250, AT1G29350, AT1G29355, AT1G29370, AT1G29630, AT1G30455, AT1G31380, AT1G31450, AT1G31460, AT1G33102, AT1G33290, AT1G33470, AT1G35340, AT1G35516, AT1G35780, AT1G36020, AT1G36030, AT1G36942,
AT1G43171, AT1G43245, AT1G43310, AT1G44094, AT1G44125, AT1G47578, AT1G48590, AT1G48610, AT1G49180, AT1G49220, AT1G49975, AT1G50970, AT1G51410, AT1G51530, AT1G52910, AT1G53030, AT1G54355, AT1G56060, AT1G56290, AT1G56610, AT1G57620, AT1G60000, AT1G60610, AT1G60640, AT1G60900,
AT1G61260, AT1G61970, AT1G62850, AT1G63140, AT1G63170, AT1G63190, AT1G63610, AT1G65020, AT1G65030, AT1G66345, AT1G67700, AT1G67750, AT1G68070, AT1G68080, AT1G68660, AT1G68730, AT1G69070, AT1G69400, AT1G70040, AT1G70250, AT1G70450, AT1G70780, AT1G70782, AT1G71080, AT1G71090,
AT1G71980, AT1G72060, AT1G72340, AT1G72620, AT1G72855, AT1G72920, AT1G72940, AT1G72950, AT1G73770, AT1G73875, AT1G74370, AT1G74470, AT1G74875, AT1G75590, AT1G75670, AT1G76010, AT1G76110, AT1G76330, AT1G76405, AT1G77010, AT1G77250, AT1G79640, AT1G79660, AT1G80000, AT1G80910,
AT2G02490, AT2G03280, AT2G03430, AT2G04080, AT2G04740, AT2G05915, AT2G06025, AT2G07362, AT2G07505, AT2G08986, AT2G14110, AT2G15880, AT2G17580, AT2G18920, AT2G19270, AT2G19280, AT2G19400, AT2G19582, AT2G20515, AT2G21500, AT2G21510, AT2G22100, AT2G22120, AT2G22940, AT2G24020,
AT2G24060, AT2G26360, AT2G27800, AT2G29060, AT2G29520, AT2G31335, AT2G31580, AT2G34357, AT2G34890, AT2G35220, AT2G35840, AT2G37020, AT2G37370, AT2G37580, AT2G37950, AT2G38690, AT2G38695, AT2G40640, AT2G41360, AT2G41380, AT2G41950, AT2G42270, AT2G42450, AT2G43440, AT2G43630,
AT2G44195, AT2G44660, AT2G44798, AT2G44860, AT2G44870, AT2G45320, AT2G47370, AT2G47380, AT2G47680, AT2G47690, AT2G48075, AT2G48100, AT3G01329, AT3G02480, AT3G03080, AT3G03960, AT3G04170, AT3G04310, AT3G05130, AT3G06142, AT3G06600, AT3G06610, AT3G07340, AT3G07580, AT3G07590,
AT3G08630, AT3G08740, AT3G10080, AT3G11100, AT3G11590, AT3G11990, AT3G12010, AT3G12012, AT3G12130, AT3G13070, AT3G13440, AT3G14220, AT3G14890, AT3G15055, AT3G15110, AT3G15359, AT3G15420, AT3G15430, AT3G15960, AT3G16200, AT3G16940, AT3G17460, AT3G17998, AT3G18235, AT3G18240,
AT3G18800, AT3G19630, AT3G19810, AT3G22470, AT3G22620, AT3G22660, AT3G22730, AT3G22845, AT3G22870, AT3G23255, AT3G23685, AT3G24000, AT3G24100, AT3G24190, AT3G24840, AT3G25150, AT3G25719, AT3G27210, AT3G27330, AT3G28200, AT3G28620, AT3G29185, AT3G29310, AT3G42385, AT3G42550,
AT3G43520, AT3G44100, AT3G44570, AT3G44935, AT3G45020, AT3G45420, AT3G45850, AT3G46150, AT3G46160, AT3G46901, AT3G48060, AT3G48070, AT3G48675, AT3G48980, AT3G49370, AT3G49840, AT3G49890, AT3G50764, AT3G51500, AT3G51530, AT3G51560, AT3G51570, AT3G51640, AT3G51644, AT3G51650,
AT3G53170, AT3G53370, AT3G53810, AT3G54310, AT3G54363, AT3G54366, AT3G55485, AT3G56510, AT3G57060, AT3G57062, AT3G58280, AT3G58560, AT3G59870, AT3G59890, AT3G60750, AT3G60972, AT3G61870, AT3G61930, AT3G66652, AT4G00910, AT4G00990, AT4G01700, AT4G01897, AT4G02400, AT4G03480,
AT4G04340, AT4G04480, AT4G04630, AT4G04680, AT4G04940, AT4G05090, AT4G05230, AT4G06534, AT4G08460, AT4G09940, AT4G10265, AT4G10410, AT4G10950, AT4G15242, AT4G15940, AT4G15960, AT4G16230, AT4G16444, AT4G17610, AT4G17612, AT4G19670, AT4G20300, AT4G21640, AT4G22030, AT4G23780,
AT4G23900, AT4G24840, AT4G25320, AT4G25660, AT4G26130, AT4G27020, AT4G27280, AT4G28564, AT4G28652, AT4G29548, AT4G30540, AT4G31875, AT4G33170, AT4G33620, AT4G35850, AT4G37290, AT4G38780, AT4G38781, AT4G38790, AT4G39570, AT4G39930, AT5G01110, AT5G01120, AT5G01420, AT5G01670,
AT5G02180, AT5G02480, AT5G03010, AT5G03420, AT5G03640, AT5G03750, AT5G03900, AT5G04610, AT5G05230, AT5G06410, AT5G06440, AT5G06520, AT5G07315, AT5G07710, AT5G09380, AT5G09390, AT5G11010, AT5G12950, AT5G13225, AT5G13230, AT5G13920, AT5G14590, AT5G14600, AT5G15280, AT5G15550,
AT5G16285, AT5G16350, AT5G16410, AT5G16420, AT5G16860, AT5G17120, AT5G17130, AT5G17510, AT5G17847, AT5G18760, AT5G18770, AT5G19240, AT5G19920, AT5G20000, AT5G21125, AT5G21130, AT5G23903, AT5G24240, AT5G24250, AT5G24340, AT5G25230, AT5G26110, AT5G26290, AT5G26720, AT5G27010,
AT5G27020, AT5G28810, AT5G29054, AT5G34930, AT5G35320, AT5G35560, AT5G36980, AT5G37170, AT5G37990, AT5G38670, AT5G39460, AT5G39480, AT5G39540, AT5G39770, AT5G39785, AT5G40250, AT5G40450, AT5G40520, AT5G40530, AT5G41500, AT5G42290, AT5G42320, AT5G42567, AT5G42940, AT5G42950,
AT5G44300, AT5G44565, AT5G44572, AT5G45275, AT5G45620, AT5G45760, AT5G46013, AT5G46025, AT5G46310, AT5G46910, AT5G48340, AT5G48530, AT5G48620, AT5G49470, AT5G49540, AT5G49640, AT5G49690, AT5G50170, AT5G51370, AT5G51390, AT5G52030, AT5G53620, AT5G55110, AT5G55720, AT5G57170,
AT5G58370, AT5G59450, AT5G59600, AT5G59610, AT5G59930, AT5G60320, AT5G62460, AT5G62510, AT5G63010, AT5G63440, AT5G64120, AT5G64572, AT5G64910, AT5G65533, AT5G66052, AT5G66568, AT5G66755, AT5G66790, AT5G66970, AT5G66980, ATCSA-1, ATG2, ATHAL3B, ATKDSA2, AtLEA4-1,
ATM, ATMIN7, AtRZ-1b, ATU2AF35A, ATVPS33, ATXR6, AUF2, BIOF, BIP1, c-NAD-MDH3, CAD1, CB5-B, CB5LP, CBL, CBP20, CCB4, CCP3, CER1, CF9, CHR5, CID10, CK1, CLC2, CLP2, CLPR1,
CLPR4, CRR21, CTL2, CYCA3;4, CYL1, CYP705A15, CYP71B21, CYP76C4, CYP83B1, CYP86A1, CYP86B1, DAZ3, DEG1, DFL1, DI19, DJ1B, DNF, DUF9, ECT2, EDR1, EGY1, emb1067, EMB2016, EMB2369, emb2738,
EMB3012, EMB3127, ENDO2, ENO1, ENODL13, ENODL16, ENT1, ERDL6, ETFBETA, EXPA17, EXPB5, FADA, FAS4, FCLY, FdC2, FIB, FRO3, ftsh3, FUT8, FZF, G18F, GCT, GH9A1, GH9B7, GLB1,
GLDH, GLR2.7, GLR2.9, GLX2-5, GORK, GSO1, GSTU26, GSTU5, GTA2, GUT1, HA6, HBP1, HBP5, HDA9, HEMA1, hemf2, HIPP21, HMG, HMGB1, HPR3, Hrd1A, HSP17.6II, HSP60-3A, HTR11, IBS1,
IDH-V, IMS1, IQD23, IRX12, JASON, JAZ8, JMJD5, KAT3, KAT5, KCS16, LBD41, LEW1, LIN2, LIP1, LKP2, LOG1, LON2, LPP2, LpxC1, LpxC4, LRX3, LSM8, LUL4, MAF4, MAPKKK5,
MBP1, MEE18, MEE5, MEE51, MEF9, MGT1, MGT4, MGT9, MIND, MIR399b, MIR826a, MKK2, MLP31, MOS4, MPB2C, MYB31, NAC006, NAT8, NFXL2, NG1, NIH, NodGS, NOV, NRPB6B, NRPE7,
NUDT11, NUDX23, OPT4, OTP84, PAP24, PAT2, PDE149, PDF2, PECT1, PFK3, PGK1, PGR5-LIKE A, PHOT1, PHT1;9, PHT4;2, PLT1, PMP22, PnsL1, PNT1, PRA1.G1, PROPEP3, PRORP2, PRPL35, PSS1, PTAC2,
PUM24, PUM6, PUP1, PUP12, PUP3, RABA1g, RAC2, RAD23B, RALFL31, RBL3, RDR2, REME1, RGTB2, RING1, RLF, RLP13, RLP24, ROT4, RPA2, RPF1, rpoC1, RS31, RTM3, RUL1, RUXF,
SAC3C, SAD2, SBP1, SCAB1, SCAMP4, SCO1, scpl25, SD3, SDF2, SDH1-1, SDS, SGP2, SK12, SK13, SLOMO, SPL5, SPPL2, SPT1, SPX2, SRO3, STT3A, SYCO ARATH, TAF11, TAF6B, TDX,
TERT, TFIIB, Tic20-V, TIM17-3, TLP7, TMM, TMT3, TOC75-I, TOP3A, TOPP9, TRX1, TTL, TTN1, TTN7, TUB4, TWN2, U2.5, UBA 2, UBQ14, UBQ7, UGLYAH, UGT73B4, UKL2, UMAMIT14, UMAMIT2,
UMAMIT3, UVH1, UVI4, VPS28-2, VPS60.1, VPS9A, WIN1, WOX12, WRKY30, WRKY43, XPL1, XXT5, YUC11, YY1

Family: Trihelix
Product: transcription factor
